Lipoate biosynthesis in Candidatus Odinarchaeum yellowstonii

Genome GCA_001940665.2 (Asgardarchaeota); 1 of 3 orthologous groups present.

- LplA, Lipoate-protein ligase A (COG0095; EC 6.3.1.20): OdinLCB4_001275 (WEU40592.1, 254 aa), OdinLCB4_006680 (WEU40151.1, 521 aa)
Not found in this genome: LipA (COG0320), LipB (COG0321)
